# Pentose phosphate pathway - Pectobacterium actinidiae
KEGG pathway pacb00030
Organism: Pectobacterium actinidiae (Prokaryotes > Bacteria > Enterobacteria > Pectobacterium)
Projected from a reference pathway through KEGG orthologs, so not all of it need apply to this organism.
Class: Metabolism > Carbohydrate metabolism

Pentose phosphate pathway (Pentose phosphate cycle) (module M00004, complete in this genome):
1. beta-D-Glucose 6-phosphate => D-Glucono-1,5-lactone 6-phosphate. beta-D-Glucose 6-phosphate + NADP+ <=> D-Glucono-1,5-lactone 6-phosphate + NADPH + H+ (R02736, EC 1.1.1.363, 1.1.1.49). Catalysed by glucose-6-phosphate 1-dehydrogenase: zwf (M9782_11710). Alternatively: beta-D-Glucose 6-phosphate + NAD+ <=> D-Glucono-1,5-lactone 6-phosphate + NADH + H+ (R10907, EC 1.1.1.363). Catalysed by glucose-6-phosphate 1-dehydrogenase: zwf.
2. D-Glucono-1,5-lactone 6-phosphate => 6-Phospho-D-gluconate. D-Glucono-1,5-lactone 6-phosphate + H2O <=> 6-Phospho-D-gluconate (R02035, EC 3.1.1.31). Catalysed by 6-phosphogluconolactonase: pgl (M9782_09005), M9782_19000.
3. 6-Phospho-D-gluconate => D-Ribulose 5-phosphate. 6-Phospho-D-gluconate + NADP+ <=> D-Ribulose 5-phosphate + CO2 + NADPH + H+ (R01528, EC 1.1.1.44). Catalysed by 6-phosphogluconate dehydrogenase: gndA (M9782_09175). Alternatively: 6-Phospho-D-gluconate + NAD+ <=> D-Ribulose 5-phosphate + CO2 + NADH + H+ (R10221, EC 1.1.1.343). Catalysed by 6-phosphogluconate dehydrogenase: gndA.
4. D-Ribulose 5-phosphate <=> D-Xylulose 5-phosphate (R01529, EC 5.1.3.1). Catalysed by ribulose-phosphate 3-epimerase: rpe (M9782_21735).
5. From the product of step 3: D-Ribulose 5-phosphate <=> D-Ribose 5-phosphate. D-Ribose 5-phosphate <=> D-Ribulose 5-phosphate (R01056, EC 5.3.1.6). Catalysed by ribose 5-phosphate isomerase A: rpiA (M9782_20765); ribose 5-phosphate isomerase B: rpiB (M9782_06370).
6. D-Ribose 5-phosphate + D-Xylulose 5-phosphate <=> Sedoheptulose 7-phosphate + D-Glyceraldehyde 3-phosphate. Sedoheptulose 7-phosphate + D-Glyceraldehyde 3-phosphate <=> D-Ribose 5-phosphate + D-Xylulose 5-phosphate (R01641, EC 2.2.1.1). Catalysed by transketolase: tkt (M9782_06360), tkt (M9782_20805).
7. Sedoheptulose 7-phosphate + D-Glyceraldehyde 3-phosphate <=> D-Erythrose 4-phosphate + D-Fructose 6-phosphate (R08575, EC 2.2.1.2). Catalysed by transaldolase: tal (M9782_06365), tal (M9782_20675).
8. D-Erythrose 4-phosphate + D-Xylulose 5-phosphate <=> D-Fructose 6-phosphate + D-Glyceraldehyde 3-phosphate. D-Fructose 6-phosphate + D-Glyceraldehyde 3-phosphate <=> D-Erythrose 4-phosphate + D-Xylulose 5-phosphate (R01067, EC 2.2.1.1). Catalysed by transketolase: tkt.
9. D-Fructose 6-phosphate <=> alpha-D-Glucose 6-phosphate. alpha-D-Glucose 6-phosphate <=> D-Fructose 6-phosphate (R13199, EC 5.3.1.9). Catalysed by glucose-6-phosphate isomerase: pgi (M9782_21165).
10. alpha-D-Glucose 6-phosphate <=> beta-D-Glucose 6-phosphate (R02739, EC 5.3.1.9). Catalysed by glucose-6-phosphate isomerase: pgi.

Formaldehyde assimilation, ribulose monophosphate pathway (module M00345, partly present):
1. D-Ribulose 5-phosphate + Formaldehyde <=> D-arabino-Hex-3-ulose 6-phosphate. Reaction R05338. No gene is listed for this step.
2. D-arabino-Hex-3-ulose 6-phosphate <=> D-Fructose 6-phosphate. Reaction R05339. No gene is listed for this step.
3. D-Fructose 6-phosphate => D-Fructose 1,6-bisphosphate. ATP + D-Fructose 6-phosphate <=> ADP + D-Fructose 1,6-bisphosphate (R00756, EC 2.7.1.11). Catalysed by 6-phosphofructokinase 1: pfkA (M9782_01145), M9782_12335.
4. D-Fructose 1,6-bisphosphate <=> D-Glyceraldehyde 3-phosphate. D-Fructose 1,6-bisphosphate <=> Glycerone phosphate + D-Glyceraldehyde 3-phosphate (R01068, EC 4.1.2.13). Catalysed by fructose-bisphosphate aldolase, class II: M9782_03985, M9782_03990, fbaA (M9782_20790).

Further reactions:
- 2-Dehydro-3-deoxy-6-phospho-D-gluconate <=> D-Glyceraldehyde 3-phosphate + Pyruvate (R05605, EC 4.1.2.14). Catalysed by 2-dehydro-3-deoxyphosphogluconate aldolase / (4S)-4-hydroxy-2-oxoglutarate aldolase: M9782_11715.
- D-Ribose 5-phosphate <=> 5-Phospho-alpha-D-ribose 1-diphosphate. ATP + D-Ribose 5-phosphate <=> AMP + 5-Phospho-alpha-D-ribose 1-diphosphate (R01049, EC 2.7.6.1). Catalysed by ribose-phosphate pyrophosphokinase: prs (M9782_13050).
- 2-Dehydro-3-deoxy-D-gluconate => 2-Dehydro-3-deoxy-6-phospho-D-gluconate. ATP + 2-Dehydro-3-deoxy-D-gluconate <=> ADP + 2-Dehydro-3-deoxy-6-phospho-D-gluconate (R01541, EC 2.7.1.45). Catalysed by 2-dehydro-3-deoxygluconokinase: M9782_01605.
- D-Fructose 1,6-bisphosphate => D-Fructose 6-phosphate. D-Fructose 1,6-bisphosphate + H2O <=> D-Fructose 6-phosphate + Orthophosphate (R00762, EC 3.1.3.11). Catalysed by fructose-1,6-bisphosphatase II: glpX (M9782_01060); fructose-1,6-bisphosphatase I: fbp (M9782_20865).
- alpha-D-Glucose 6-phosphate <=> beta-D-Fructose 6-phosphate (R02740, EC 5.3.1.9). Catalysed by glucose-6-phosphate isomerase: pgi.
- D-Gluconic acid => 6-Phospho-D-gluconate. ATP + D-Gluconic acid <=> ADP + 6-Phospho-D-gluconate (R01737, EC 2.7.1.12). Catalysed by gluconokinase: M9782_00410.
- D-Gluconic acid <=> 2-Keto-D-gluconic acid. D-Gluconic acid + NADP+ <=> 2-Keto-D-gluconic acid + NADPH + H+ (R01739, EC 1.1.1.215). Catalysed by glyoxylate/hydroxypyruvate/2-ketogluconate reductase: ghrB (M9782_02665).
- D-Ribose <=> D-Ribose 5-phosphate. ATP + D-Ribose <=> ADP + D-Ribose 5-phosphate (R01051, EC 2.7.1.15). Catalysed by ribokinase: rbsK (M9782_02320).
- alpha-D-Ribose 1-phosphate <=> D-Ribose 5-phosphate (R01057, EC 5.4.2.2, 5.4.2.7). Catalysed by phosphoglucomutase: pgm (M9782_08655); phosphopentomutase: deoB (M9782_05600).
- 2-Deoxy-D-ribose 1-phosphate <=> 2-Deoxy-D-ribose 5-phosphate (R02749, EC 5.4.2.7). Catalysed by phosphopentomutase: deoB.
- 2-Deoxy-D-ribose 5-phosphate <=> D-Glyceraldehyde 3-phosphate. 2-Deoxy-D-ribose 5-phosphate <=> D-Glyceraldehyde 3-phosphate + Acetaldehyde (R01066, EC 4.1.2.4). Catalysed by deoxyribose-phosphate aldolase: deoC (M9782_05590), deoC (M9782_10955).
- Deoxyribose <=> 2-Deoxy-D-ribose 5-phosphate. 2-Deoxy-D-ribose 5-phosphate + ADP <=> Deoxyribose + ATP (R02750, EC 2.7.1.15). Catalysed by ribokinase: rbsK.

Modules complete in this genome:
- Glucuronate degradation, glucuronate => pyruvate + glyceraldehyde-3P (M00061)
- Pentose phosphate pathway (Pentose phosphate cycle) (M00004)
- PRPP biosynthesis, ribose-5P => PRPP (M00005)
- Pentose phosphate pathway, oxidative phase, glucose-6P => ribulose-5P (M00006)
- Pentose phosphate pathway, non-oxidative phase, fructose-6P => ribose-5P (M00007)
- Galacturonate degradation, bacteria, galacturonate => pyruvate + glyceraldehyde-3P (M00631)
